A KEGG organism pathway
Organism: Nitrosarchaeum sp. AC2 (Prokaryotes > Archaea > Nitrososphaerota > Nitrosarchaeum)
The steps and any description are KEGG's general ones. This genome's genes are matched to them by orthology.

Genes:
- DSQ20_01110: UDP-glucuronosyltransferase [K02563; EC 2.4.1.227]

This pathway is Vancomycin resistance - Nitrosarchaeum sp. AC2.
KEGG pathway nic01502
Class: Human Diseases > Drug resistance: antimicrobial

Vancomycin (VCM) is a glycopeptide antibiotic agent that inhibits the synthesis of peptidolgycan in the production of bacterial cell walls. It is active in most Gram-positive bacteria and acts by binding to the D-Ala-D-Ala C-terminus of pentapeptide, thus blocking the addition of subunits to the peptidoglycan backbone. The resistance to VCM was first described among enterococci in the late 1980s in Europe. Subsequently, vancomycin-resistant enteococci (VRE) have been observed in many countries. The genes encoding resistance are carried on plasmids that can tranfer themselves from cell to cell and on tranponsons that can jump from plamids to the chromosome. Up to now, at least six resistance operon types are characterized, namely VanA, VanB, VanC, VanD, VanE and VanG. The VanA and VanB operons are detected on plasmids or in the chromosome, whereas the rest are found in the chromosome. In addition, Streptomyces, which is non-pathogenic, non-glycopeptide-producing actinomycete, also shows high-level resistance to VCM. In Streptomyces, novel genes (vanK and vanJ) are characterized with no counterparts found in the resistance clusters of pathogenic bacteria. The expression of vancomycin resistance pathway is induced by the VanS-VanR two component system, and D-Ala-D-Lac or D-Ala-D-Ser dipsipeptides are formed in place of D-Ala-D-Ala dipeptide. Thus, VCM cannot bind to pentadepsipeptide[D-Lac] or pentadepsipeptide[D-Ser]. The D-Ala-D-Lac variation shows high levels of resistance to VCM, especially in VanA type, wheras the D-Ala-D-Ser variation shows low levels of resistance. The modified pepidoglycan can interact with cross-linking enzymes (PBPs), thus cell wall is successfully formed.
